Pathway: mRNA nuclear export pathway
Species: Pan paniscus
Database: Rat Genome Database Pathway Ontology annotations
Description: The pathway thereby processed, mature mRNA is exported to the cytoplasm. Two distinct export pathways are mediated by specific transport receptors. The NXF1-NXT1 heterodimer exports the bulk of mRNA whereas a subset of mRNA is exported by the CRM1 system.
Identifier: PW:0001587
Parent terms: is a RNA transport pathway
Child terms with annotated genes: NXF1-NXT1 export pathway (13); CRM1 export pathway (12)
Evidence codes: ISO sequence orthology

Genes annotated directly (14):
- NUP107 (nucleoporin 107): ISO PMID:25184662
- NUP133 (nucleoporin 133): ISO PMID:25184662
- NUP153 (nucleoporin 153): ISO PMID:25184662
- NUP160 (nucleoporin 160): ISO PMID:25184662
- NUP214 (nucleoporin 214): ISO PMID:25184662
- NUP37 (nucleoporin 37): ISO PMID:25184662
- NUP43 (nucleoporin 43): ISO PMID:25184662
- NUP54 (nucleoporin 54): ISO PMID:25184662
- NUP58 (nucleoporin 58): ISO PMID:25184662
- NUP62 (nucleoporin 62): ISO PMID:25184662
- NUP85 (nucleoporin 85): ISO PMID:25184662
- NUP98 (nucleoporin 98 and 96 precursor): ISO PMID:25184662
- SEC13 (SEC13 homolog, nuclear pore and COPII component): ISO PMID:25184662
- SEH1L (SEH1 like nucleoporin): ISO PMID:25184662

Further genes annotated to more specific terms (23):
- LOC100976160 (SAP domain-containing ribonucleoprotein)
- RANGAP1 (Ran GTPase activating protein 1)
- ANP32A (acidic nuclear phosphoprotein 32 family member A)
- THOC7 (THO complex subunit 7)
- XPO1 (exportin 1)
- EIF4E (eukaryotic translation initiation factor 4E)
- NXF3 (nuclear RNA export factor 3)
- NXF1 (nuclear RNA export factor 1)
- THOC5 (THO complex subunit 5)
- THOC2 (THO complex subunit 2)
- RANBP1 (RAN binding protein 1)
- ALYREF (Aly/REF export factor)
- GLE1 (GLE1 RNA export mediator)
- THOC1 (THO complex subunit 1)
- ANP32B (acidic nuclear phosphoprotein 32 family member B)
- DDX39B (DExD-box helicase 39B)
- THOC6 (THO complex subunit 6)
- NXT1 (nuclear transport factor 2 like export factor 1)
- ELAVL1 (ELAV like RNA binding protein 1)
- LRPPRC (leucine rich pentatricopeptide repeat containing)
- LOC100989340 (E3 SUMO-protein ligase RanBP2)
- DDX19B (DEAD-box helicase 19B)
- RAN (RAN, member RAS oncogene family)
